Chlorella Ohadii GEM (fayazsoleymani/c_ohadii_GEM): 2,3-cis-flavanols biosynthesis
Organism: Chlorella ohadii
3 reactions and 2 genes.

reaction | equation | compartment | EC | gene rule | PMID
beta-amyrin synthase | (3S)-2,3-epoxy-2,3-dihydrosqualene -> beta-amyrin | endoplasmicReticulum | 5.4.99.39 | KAI7837939.1 | -
alpha-amyrin synthase | (3S)-2,3-epoxy-2,3-dihydrosqualene -> alpha-amyrin | endoplasmicReticulum | 5.4.99.40 | KAI7837939.1 | -
sphingosine phosphate lyase | sphingosine 1-phosphate -> (2E)-hexadecenal + O-phosphoethanolamine | endoplasmicReticulum | - | KAI7840937.1 | -